Organism: Manihot esculenta
Source: CassavaCyc table of unknown date (computationally predicted pathway/genome database)

Steps:
1. S-adenosyl-L-methionine + orcinol => H+ + 3-methoxy 5 hydroxytoluene + S-adenosyl-L-homocysteine (EC 2.1.1.6)
   enzyme: orcinol O-methyltransferase, encoded by Manes.13G108700, Manes.13G140400, Manes.13G140500, Manes.13G140600, Manes.13G140700, Manes.13G140800, Manes.13G140900, Manes.16G033100, Manes.17G050500, Manes.17G050600, Manes.S024100, Manes.S024200, Manes.S024300, Manes.S024400, Manes.S024500, Manes.S024600, Manes.S098800, Manes.S110400
2. S-adenosyl-L-methionine + 3-methoxy 5 hydroxytoluene => H+ + 3,5-dimethoxytoluene + S-adenosyl-L-homocysteine (EC 2.1.1.-)
   enzyme: 3-methoxy-5-hydroxytoluene O-methyltransferase, encoded by Manes.13G108700, Manes.13G140400, Manes.13G140500, Manes.13G140600, Manes.13G140700, Manes.13G140800, Manes.13G140900, Manes.16G033100, Manes.17G050500, Manes.17G050600, Manes.S024100, Manes.S024200, Manes.S024300, Manes.S024400, Manes.S024500, Manes.S024600, Manes.S098800, Manes.S110400

Genes (18): Manes.13G108700, Manes.13G140400, Manes.13G140500, Manes.13G140600, Manes.13G140700, Manes.13G140800, Manes.13G140900, Manes.16G033100, Manes.17G050500, Manes.17G050600, Manes.S024100, Manes.S024200, Manes.S024300, Manes.S024400, Manes.S024500, Manes.S024600, Manes.S098800, Manes.S110400

This is the pathway 3,5-dimethoxytoluene biosynthesis

Identifier: PWY-7076
Synonyms: DMT biosynthesis
Pathway class: Aromatic Compound Biosynthesis; Aroma Compound Biosynthesis
Expected taxonomic range: Spermatophyta
Expected taxonomic range: Spermatophyta
References: PMID 12123815, 16233496, 12177504, 16361520, 18413608

Summary (from the reference record of this pathway):
Research in floral scent has been intensified over the last few decades indicating its importance for biological (pollination, defense), economical (perfume) and breeding (ornamental plants) purposes. Currently, 1719 volatile compounds involved in emitting floral scent comprising 991 species from 90 families and 38 orders have been listed. Amongst them roses with more than 25.000 cultivars make up an important part and research on scent, color and durability has shed some light on the biosynthesis of the main scents found in roses [PMID 12123815] [PMID 16233496] [PMID 12177504]. Modern roses have been derived from European and Chinese roses, all of them being different in the chemical compounds they emit as scent. Chinese roses produce aromatic compounds such as 3,5-dimethoxytoluene (DMT) (this pathway) and 1,3,5-trimethoxybenzene (TMB) (see 1,3,5-trimethoxybenzene biosynthesis) whereas European roses predominantly emit 2-phenylethanol (see phenylethanol biosynthesis) and monoterpenes. In modern roses as a result of a long and intensive history of breeding, both 1,3,5-trimethoxybenzene and 3,5-dimethoxytoluene occur emanating the typical "tea aroma' scent [PMID 16361520] [PMID 18413608]. A number of O-methyltransferases have been identified which catalyze in vitro the two steps of the DMT pathway. It has been demonstrated that in dependence of the availability of substrates the orcinol O-methyltransferases (OOMT's) carry out steps in both DMT- and 1,3,5-trimethoxybenzene biosynthesis which underlines their enzymatic multifunctionality. Based upon the different catalytic properties of OOMT1 and OOMT2 from Rose x hybrid [PMID 12177504] the sequential methylation of orcinol to 3,5-dimethoxytoluene could be demonstrated. Interestingly, only a single amino acid polymorphism in the phenolic substrate binding site seems to be responsible for the different catalytic efficiency of OMT1 and OMT2 towards their preferred substrates [PMID 18413608]. Other orcinol O-methyltransferases were involved in the formation of 3-methoxy-5-hydroxytoluene (this pathway) as well as in the formation of 3,5-dimethoxyphenol (see 1,3,5-trimethoxybenzene biosynthesis) [PMID 12123815] indicating their possible involvement in both pathways.
